MapMan bin: Amino acid metabolism > degradation > branched-chain amino acid > valine > 3-hydroxyisobutyrate dehydrogenase
Species: Capsicum annuum
Database: MapMan bin assignment (PLAZA 5.0)
Identifier: 4.2.7.6.1
Parent bin: Amino acid metabolism > degradation > branched-chain amino acid > valine

Genes assigned to this bin (1):
- CAN.G23.10
